# Pyrimidine metabolism - Mycolicibacterium chubuense
KEGG pathway mcb00240
Organism: Mycolicibacterium chubuense (Prokaryotes > Bacteria > Actinomycetota > Mycolicibacterium)
The steps and any description are KEGG's general ones. This genome's genes are matched to them by orthology.
Class: Metabolism > Nucleotide metabolism

Pyrimidine deoxyribonucleotide biosynthesis, UDP => dTTP (module M00938, complete in this genome):
(1) UDP => dUDP. dUDP + Thioredoxin disulfide + H2O <=> Thioredoxin + UDP (R02018, EC 1.17.4.1). Catalysed by ribonucleoside-diphosphate reductase alpha chain: Mycch_1002, Mycch_1782; ribonucleoside-diphosphate reductase beta chain: Mycch_1794, Mycch_3116.
(2) dUDP <=> dUTP. ATP + dUDP <=> ADP + dUTP (R02331, EC 2.7.4.6). Catalysed by nucleoside-diphosphate kinase: Mycch_3437.
(3) dUTP => dUMP. dUTP + H2O <=> dUMP + Diphosphate (R02100, EC 3.6.1.23). Catalysed by dUTP diphosphatase: Mycch_2163.
(4) dUMP => dTMP. dUMP + 5,10-Methylenetetrahydrofolate <=> Dihydrofolate + dTMP (R02101, EC 2.1.1.45). Catalysed by thymidylate synthase: Mycch_2081. Alternatively: 5,10-Methylenetetrahydrofolate + dUMP + NADPH + H+ <=> Tetrahydrofolate + dTMP + NADP+ (R06613, EC 2.1.1.148). Catalysed by thymidylate synthase (FAD): Mycch_2084.
(5) dTMP => dTDP. ATP + dTMP <=> ADP + dTDP (R02094, EC 2.7.4.9). Catalysed by dTMP kinase: Mycch_1359.
(6) dTDP <=> dTTP. ATP + dTDP <=> ADP + dTTP (R02093, EC 2.7.4.6). Catalysed by nucleoside-diphosphate kinase: Mycch_3437.

Pyrimidine ribonucleotide biosynthesis, UMP => UDP/UTP,CDP/CTP (module M00052, complete in this genome):
(1) UMP <=> UDP. ATP + UMP <=> ADP + UDP (R00158, EC 2.7.4.22). Catalysed by uridylate kinase: Mycch_1970.
(2) UDP <=> UTP. ATP + UDP <=> ADP + UTP (R00156, EC 2.7.4.6). Catalysed by nucleoside-diphosphate kinase: Mycch_3437.
(3) UTP => CTP. ATP + UTP + Ammonia <=> ADP + Orthophosphate + CTP (R00571, EC 6.3.4.2). Catalysed by CTP synthase: Mycch_2640. Alternatively: ATP + UTP + L-Glutamine + H2O <=> ADP + Orthophosphate + CTP + L-Glutamate (R00573, EC 6.3.4.2). Catalysed by CTP synthase: Mycch_2640.
(4) CTP <=> CDP. ATP + CDP <=> ADP + CTP (R00570, EC 2.7.4.6). Catalysed by nucleoside-diphosphate kinase: Mycch_3437.

Deoxyribonucleotide biosynthesis, ADP/GDP/CDP/UDP => dATP/dGTP/dCTP/dUTP (module M00053, complete in this genome):
(1) ADP => dADP. dADP + Thioredoxin disulfide + H2O <=> Thioredoxin + ADP (R02017, EC 1.17.4.1). Catalysed by ribonucleoside-diphosphate reductase alpha chain: Mycch_1002, Mycch_1782; ribonucleoside-diphosphate reductase beta chain: Mycch_1794, Mycch_3116.
(2) dADP => dATP. ATP + dADP <=> ADP + dATP (R01137, EC 2.7.4.6). Catalysed by nucleoside-diphosphate kinase: Mycch_3437.
(3) New starting compound: GDP => dGDP. dGDP + Thioredoxin disulfide + H2O <=> GDP + Thioredoxin (R02019, EC 1.17.4.1). Catalysed by ribonucleoside-diphosphate reductase alpha chain: Mycch_1002, Mycch_1782; ribonucleoside-diphosphate reductase beta chain: Mycch_1794, Mycch_3116.
(4) dGDP => dGTP. ATP + dGDP <=> ADP + dGTP (R01857, EC 2.7.4.6). Catalysed by nucleoside-diphosphate kinase: Mycch_3437.
(5) New starting compound: CDP => dCDP. dCDP + Thioredoxin disulfide + H2O <=> Thioredoxin + CDP (R02024, EC 1.17.4.1). Catalysed by ribonucleoside-diphosphate reductase alpha chain: Mycch_1002, Mycch_1782; ribonucleoside-diphosphate reductase beta chain: Mycch_1794, Mycch_3116.
(6) dCDP <=> dCTP. ATP + dCDP <=> ADP + dCTP (R02326, EC 2.7.4.6). Catalysed by nucleoside-diphosphate kinase: Mycch_3437.
(7) New starting compound: UDP => dUDP. Reaction R02018 (Mycch_1002, Mycch_1782, Mycch_1794, Mycch_3116), as in step 1 of module M00938.
(8) dUDP <=> dUTP. Reaction R02331 (Mycch_3437), as in step 2 of module M00938.

De novo pyrimidine biosynthesis, glutamine (+ PRPP) => UMP (module M00051, partly present):
(1) L-Glutamine => Carbamoyl phosphate. 2 ATP + L-Glutamine + HCO3- + H2O <=> 2 ADP + Orthophosphate + L-Glutamate + Carbamoyl phosphate (R00575, EC 6.3.5.5). Catalysed by carbamoyl-phosphate synthase large subunit: Mycch_2399; carbamoyl-phosphate synthase small subunit: Mycch_2398.
(2) Carbamoyl phosphate => N-Carbamoyl-L-aspartate. Carbamoyl phosphate + L-Aspartate <=> Orthophosphate + N-Carbamoyl-L-aspartate (R01397, EC 2.1.3.2). Catalysed by aspartate carbamoyltransferase catalytic subunit: Mycch_2395.
(3) N-Carbamoyl-L-aspartate <=> (S)-Dihydroorotate. (S)-Dihydroorotate + H2O <=> N-Carbamoyl-L-aspartate (R01993, EC 3.5.2.3). Catalysed by dihydroorotase: Mycch_2396.
(4) (S)-Dihydroorotate <=> Orotate. (S)-Dihydroorotate + Quinone <=> Orotate + Hydroquinone (R01868, EC 1.3.5.2). Catalysed by dihydroorotate dehydrogenase: Mycch_3140.
(5) Orotate + 5-Phospho-alpha-D-ribose 1-diphosphate <=> Orotidine 5'-phosphate. Orotidine 5'-phosphate + Diphosphate <=> Orotate + 5-Phospho-alpha-D-ribose 1-diphosphate (R01870, EC 2.4.2.10). Catalysed by orotate phosphoribosyltransferase: Mycch_5081.
(6) Orotidine 5'-phosphate => UMP. Orotidine 5'-phosphate <=> UMP + CO2 (R00965, EC 4.1.1.23). Catalysed by orotidine-5'-phosphate decarboxylase: Mycch_2400.

Further reactions:
Uracil => UMP. UMP + Diphosphate <=> Uracil + 5-Phospho-alpha-D-ribose 1-diphosphate (R00966, EC 2.4.2.9). Catalysed by uracil phosphoribosyltransferase: Mycch_1213, Mycch_2900; pyrimidine operon attenuation protein / uracil phosphoribosyltransferase: Mycch_2394.
UMP => Uridine. UMP + H2O <=> Uridine + Orthophosphate (R00963, EC 3.1.3.5). Catalysed by 5'-nucleotidase: Mycch_1952.
dUMP => dUDP. ATP + dUMP <=> ADP + dUDP (R02098, EC 2.7.4.9). Catalysed by dTMP kinase: Mycch_1359.
dUMP => Deoxyuridine. dUMP + H2O <=> Deoxyuridine + Orthophosphate (R02102, EC 3.1.3.5). Catalysed by 5'-nucleotidase: Mycch_1952.
Deoxyuridine <=> Uracil. Deoxyuridine + Orthophosphate <=> Uracil + 2-Deoxy-D-ribose 1-phosphate (R02484, EC 2.4.2.4). Catalysed by thymidine phosphorylase: Mycch_1202.
dTMP => Thymidine. dTMP + H2O <=> Thymidine + Orthophosphate (R01569, EC 3.1.3.5). Catalysed by 5'-nucleotidase: Mycch_1952.
Thymidine <=> Thymine + 2-Deoxy-D-ribose 1-phosphate. Thymidine + Orthophosphate <=> Thymine + 2-Deoxy-D-ribose 1-phosphate (R01570, EC 2.4.2.4). Catalysed by thymidine phosphorylase: Mycch_1202.
dTTP => dTMP. dTTP + H2O <=> dTMP + Diphosphate (R11323, EC 3.6.1.9, 3.6.1.-). Catalysed by nucleoside triphosphate diphosphatase: Mycch_4174; nucleoside triphosphate pyrophosphatase: Mycch_1287.
UTP => UMP. UTP + H2O <=> UMP + Diphosphate (R00662, EC 3.6.1.9, 3.6.1.-). Catalysed by nucleoside triphosphate diphosphatase: Mycch_4174; nucleoside triphosphate pyrophosphatase: Mycch_1287.
CTP => CMP. CTP + H2O <=> CMP + Diphosphate (R00515, EC 3.6.1.9, 3.6.1.-). Catalysed by nucleoside triphosphate diphosphatase: Mycch_4174; nucleoside triphosphate pyrophosphatase: Mycch_1287.
Cytosine => Uracil. Cytosine + H2O <=> Uracil + Ammonia (R00974, EC 3.5.4.1). Catalysed by cytosine/creatinine deaminase: Mycch_3488.
CMP => Cytidine. CMP + H2O <=> Cytidine + Orthophosphate (R00511, EC 3.1.3.5). Catalysed by 5'-nucleotidase: Mycch_1952.
CMP <=> CDP. ATP + CMP <=> ADP + CDP (R00512, EC 2.7.4.25). Catalysed by CMP/dCMP kinase: Mycch_2647.
dCMP => Deoxycytidine. dCMP + H2O <=> Deoxycytidine + Orthophosphate (R01664, EC 3.1.3.5). Catalysed by 5'-nucleotidase: Mycch_1952.
dCMP <=> dCDP. ATP + dCMP <=> ADP + dCDP (R01665, EC 2.7.4.25). Catalysed by CMP/dCMP kinase: Mycch_2647.
2'-Deoxy-5-hydroxymethylcytidine-5'-diphosphate => 2'-Deoxy-5-hydroxymethylcytidine-5'-triphosphate. 2'-Deoxy-5-hydroxymethylcytidine-5'-diphosphate + ATP <=> 2'-Deoxy-5-hydroxymethylcytidine-5'-triphosphate + ADP (R00139, EC 2.7.4.6). Catalysed by nucleoside-diphosphate kinase: Mycch_3437.
Deoxycytidine => Deoxyuridine. Deoxycytidine + H2O <=> Deoxyuridine + Ammonia (R02485, EC 3.5.4.5). Catalysed by cytidine deaminase: Mycch_1201.
dCTP => dUTP. dCTP + H2O <=> dUTP + Ammonia (R02325, EC 3.5.4.13). Catalysed by dCTP deaminase: Mycch_0378.
Cytidine => Uridine. Cytidine + H2O <=> Uridine + Ammonia (R01878, EC 3.5.4.5). Catalysed by cytidine deaminase: Mycch_1201.
5-Methylcytosine => Thymine. 5-Methylcytosine + H2O <=> Thymine + Ammonia (R01411, EC 3.5.4.1). Catalysed by cytosine/creatinine deaminase: Mycch_3488.

Modules complete in this genome:
Pyrimidine ribonucleotide biosynthesis, UMP => UDP/UTP,CDP/CTP (M00052)
Deoxyribonucleotide biosynthesis, ADP/GDP/CDP/UDP => dATP/dGTP/dCTP/dUTP (M00053)
Pyrimidine deoxyribonucleotide biosynthesis, UDP => dTTP (M00938)
